Organism: Bacillus smithii 7_3_47FAA. Proteins placed by automatic annotation (unreviewed entries).

Sub-pathway: dimethylallyl diphosphate from (2E)-4-hydroxy-3-methylbutenyl diphosphate
Step 1 of 1: 4-hydroxy-3-methylbut-2-enyl diphosphate reductase (EC 1.17.7.4). Genes: ispH (HMPREF1015_00295, G9QPS8)
  isopentenyl diphosphate + 2 oxidized [2Fe-2S]-[ferredoxin] + H2O = (2E)-4-hydroxy-3-methylbut-2-enyl diphosphate + 2 reduced [2Fe-2S]-[ferredoxin] + 2 H(+) [RHEA:24488]
  dimethylallyl diphosphate + 2 oxidized [2Fe-2S]-[ferredoxin] + H2O = (2E)-4-hydroxy-3-methylbut-2-enyl diphosphate + 2 reduced [2Fe-2S]-[ferredoxin] + 2 H(+) [RHEA:24825]

Pathway: dimethylallyl diphosphate biosynthesis (isoprenoid biosynthesis) in Bacillus smithii 7_3_47FAA.
